GMP biosynthesis via salvage pathway in Mesorhizobium alhagi CCNWXJ12-2

Class: Purine metabolism. Proteins placed by automatic annotation (unreviewed entries).

Sub-pathway: GMP from guanine
Step 1 of 1: hypoxanthine phosphoribosyltransferase (EC 2.4.2.8); xanthine phosphoribosyltransferase (EC 2.4.2.22). Genes: gpt (MAXJ12_14600, H0HRY2)
  IMP + diphosphate = hypoxanthine + 5-phospho-alpha-D-ribose 1-diphosphate [RHEA:17973]
  GMP + diphosphate = guanine + 5-phospho-alpha-D-ribose 1-diphosphate [RHEA:25424]
  XMP + diphosphate = xanthine + 5-phospho-alpha-D-ribose 1-diphosphate [RHEA:10800]
